22 > 8 > 2 > 6
Solanum tuberosum, MapMan bin assignment (Mercator4 v7, UniTato)

Identifier: 22.8.2.6
Parent bin: Vesicle trafficking > vesicle target membrane fusion > regulation

Genes assigned to this bin (1):
- Soltu.DM.11G016310
